# Methane metabolism - Pollutimonas thiosulfatoxidans
KEGG pathway pus00680
Organism: Pollutimonas thiosulfatoxidans (Prokaryotes > Bacteria > Betaproteobacteria > Pollutimonas)
The steps and any description are KEGG's general ones. This genome's genes are matched to them by orthology.
Only part of this genome's gene assignments is listed here.
Class: Metabolism > Energy metabolism

[Reactions]
Glycine => L-Serine. 5,10-Methylenetetrahydrofolate + Glycine + H2O <=> Tetrahydrofolate + L-Serine (R00945, EC 2.1.2.1). Catalysed by glycine hydroxymethyltransferase: glyA (CKA81_10755).
L-Serine => Hydroxypyruvate. L-Serine + Glyoxylate <=> Hydroxypyruvate + Glycine (R00588, EC 2.6.1.45). Catalysed by alanine-glyoxylate transaminase / serine-glyoxylate transaminase / serine-pyruvate transaminase: CKA81_01905.
Hydroxypyruvate => D-Glycerate. D-Glycerate + NAD+ <=> Hydroxypyruvate + NADH + H+ (R01388, EC 1.1.1.29). Catalysed by glycerate dehydrogenase: CKA81_05615.
Oxaloacetate => (S)-Malate. (S)-Malate + NAD+ <=> Oxaloacetate + NADH + H+ (R00342, EC 1.1.1.37). Catalysed by malate dehydrogenase: CKA81_08150.
Acetate <=> Acetyl phosphate. ATP + Acetate <=> ADP + Acetyl phosphate (R00315, EC 2.7.2.1). Catalysed by acetate kinase: CKA81_04585.
Acetate <=> Acetyl-CoA. ATP + Acetate + CoA <=> AMP + Diphosphate + Acetyl-CoA (R00235, EC 6.2.1.1). Catalysed by acetyl-CoA synthetase: acs (CKA81_02480), CKA81_02560, CKA81_09245, acs (CKA81_09265).
(2R)-3-Sulfolactate => 3-Sulfopyruvate. (2R)-3-Sulfolactate + NAD+ <=> 3-Sulfopyruvate + NADH + H+ (R07136, EC 1.1.1.37). Catalysed by malate dehydrogenase: CKA81_08150.
D-Fructose 1,6-bisphosphate => D-Fructose 6-phosphate. D-Fructose 1,6-bisphosphate + H2O <=> D-Fructose 6-phosphate + Orthophosphate (R00762, EC 3.1.3.11). Catalysed by fructose-1,6-bisphosphatase I: CKA81_07565.
O-Phospho-L-serine => L-Serine. O-Phospho-L-serine + H2O <=> L-Serine + Orthophosphate (R00582, EC 3.1.3.3). Catalysed by phosphoserine phosphatase: serB (CKA81_02095).
L-Serine => 5,10-Methylenetetrahydromethanopterin. L-Serine + 5,6,7,8-Tetrahydromethanopterin <=> 5,10-Methylenetetrahydromethanopterin + Glycine + H2O (R09099, EC 2.1.2.1). Catalysed by glycine hydroxymethyltransferase: glyA.
2-Phospho-D-glycerate <=> 3-Phospho-D-glycerate (R01518, EC 5.4.2.11). Catalysed by 2,3-bisphosphoglycerate-dependent phosphoglycerate mutase: gpmA (CKA81_15860).
Formate => CO2. Formate + NAD+ <=> H+ + CO2 + NADH (R00519, EC 1.17.1.9). Catalysed by formate dehydrogenase major subunit: CKA81_00675, CKA81_04775; formate dehydrogenase iron-sulfur subunit: CKA81_00680; formate dehydrogenase subunit delta: CKA81_00665; formate dehydrogenase subunit gamma: CKA81_00685.
Pyruvate => Phosphoenolpyruvate. ATP + Pyruvate + H2O <=> AMP + Phosphoenolpyruvate + Orthophosphate (R00199, EC 2.7.9.2). Catalysed by pyruvate, water dikinase: CKA81_06025.
S-Formylglutathione => Formate. S-Formylglutathione + H2O <=> Formate + Glutathione (R00527, EC 3.1.2.12). Catalysed by S-formylglutathione hydrolase: fghA (CKA81_14925).
